Organism: Leisingera methylohalidivorans DSM 14336. Proteins placed by automatic annotation (unreviewed entries).

Sub-pathway: L-ectoine from L-aspartate 4-semialdehyde
Step 1 of 3: diaminobutyrate--2-oxoglutarate transaminase (EC 2.6.1.76). Genes: METH_16505 (V9VTJ3), METH_16905 (V9VTQ2)
  L-2,4-diaminobutanoate + 2-oxoglutarate = L-aspartate 4-semialdehyde + L-glutamate [RHEA:11160]
Step 2 of 3: diaminobutyrate acetyltransferase (EC 2.3.1.178). Genes: ectA (METH_16510, V9VYS5)
  L-2,4-diaminobutanoate + acetyl-CoA = (2S)-4-acetamido-2-aminobutanoate + CoA + H(+) [RHEA:16901]
Step 3 of 3: ectoine synthase (EC 4.2.1.108). Genes: ectC (METH_16500, V9VXF8)
  (2S)-4-acetamido-2-aminobutanoate = L-ectoine + H2O [RHEA:17281]

Pathway: ectoine biosynthesis (amine and polyamine biosynthesis) in Leisingera methylohalidivorans DSM 14336.
